Taurine and hypotaurine metabolism - Chlorobaculum limnaeum
KEGG pathway clz00430
Organism: Chlorobaculum limnaeum (Prokaryotes > Bacteria > Chlorobiota > Chlorobaculum)
The steps and any description are KEGG's general ones. This genome's genes are matched to them by orthology.
Class: Metabolism > Metabolism of other amino acids

[Reactions]
* Acetyl phosphate <=> Acetate. ATP + Acetate <=> ADP + Acetyl phosphate (R00315, EC 2.7.2.1). Catalysed by acetate kinase: BIU88_03035.
* L-Alanine <=> Pyruvate. L-Alanine + NAD+ + H2O <=> Pyruvate + Ammonia + NADH + H+ (R00396, EC 1.4.1.1). Catalysed by alanine dehydrogenase: BIU88_07595, BIU88_07795.
